# Helicobacter pylori F24

Carbohydrate-active enzymes of this genome, by CAZy family (locus or protein name [GenBank protein]).
Taxonomy ID: 210
Lineage: cellular organisms; Bacteria; Pseudomonadati; Campylobacterota; Epsilonproteobacteria; Campylobacterales; Helicobacteraceae; Helicobacter
Glycoside Hydrolases (GH) in 4 proteins; GlycosylTransferases (GT) in 29 proteins; Carbohydrate Esterases (CE) in 1 proteins; Carbohydrate-Binding Modules (CBM) in 1 proteins

GH23
  HPF24_0716 [BAW50156.1]
GH23+CBM50
  HPF24_1495 [BAW50934.1]
GH24
  HPF24_0364 (fragment) [BAW49803.1]
GH33
  HPF24_0792 [BAW50232.1]
GT2
  HPF24_0141 [BAW49578.1]
GT4
  HPF24_0987 (CapJ) [BAW50426.1]
GT8
  HPF24_0188 [BAW49626.1]
  HPF24_0233 (fragment) [BAW49671.1]
  HPF24_1057 [BAW50495.1]
  HPF24_1056 (fragment) [BAW50494.1]
  HPF24_0232 (RfaJ) (fragment) [BAW49670.1]
  HPF24_1055 [BAW50493.1]
  HPF24_1317 [BAW50755.1]
GT9
  HPF24_1139 [BAW50577.1]
  HPF24_0483 [BAW49922.1]
  HPF24_1228 [BAW50666.1]
  HPF24_0307 (RfaC) [BAW49746.1]
GT10
  HPF24_0710 (fragment) [BAW50149.1]
GT11
  HPF24_0150 (fragment) [BAW49588.1]
  HPF24_0150 (fragment) [BAW49587.1]
GT19
  HPF24_0504 [BAW49943.1]
GT25
  HPF24_0540 [BAW49979.1]
  HPF24_0751 [BAW50191.1]
  HPF24_0740 [BAW50180.1]
  HPF24_0562 [BAW50001.1]
GT28
  HPF24_1103 (MurG) [BAW50541.1]
GT30
  HPF24_0950 [BAW50389.1]
GT51
  HPF24_0774 [BAW50214.1]
GT82
  HPF24_0244 [BAW49682.1]
GT119
  HPF24_0624 (MreB) [BAW50063.1]
  HPF24_1484 [BAW50923.1]
GT121
  HPF24_0430 [BAW49869.1]
GTnc
  HPF24_0352 (fragment) [BAW49791.1]
CE11
  HPF24_0416 (LpxC) [BAW49855.1]